Complex: Predicted complex ECM30-UBP15
Organism: Saccharomyces cerevisiae S288C
Complex Portal accession: CPX-27409

Components:
UBP15 (Ubiquitin carboxyl-terminal hydrolase 15, UniProt P50101)
ECM30 (Protein ECM30, UniProt Q06673)

Evidence: machine learning method evidence used in automatic assertion (ECO:0008004)